Peptidyl-diphthamide biosynthesis in Lutzomyia longipalpis

Class: Protein modification. Proteins placed by automatic annotation (unreviewed entries).

Member: 2-(3-amino-3-carboxypropyl)histidine synthase (EC 2.5.1.108). Genes: LLOJ000558 (A0A1B0C9D6)
  L-histidyl-[translation elongation factor 2] + S-adenosyl-L-methionine = 2-[(3S)-amino-3-carboxypropyl]-L-histidyl-[translation elongation factor 2] + S-methyl-5'-thioadenosine + H(+) [RHEA:36783]
Member: diphthine methyl ester synthase (EC 2.1.1.314). Genes: LLOJ009671 (A0A1B0CXD5)
  2-[(3S)-amino-3-carboxypropyl]-L-histidyl-[translation elongation factor 2] + 4 S-adenosyl-L-methionine = diphthine methyl ester-[translation elongation factor 2] + 4 S-adenosyl-L-homocysteine + 3 H(+) [RHEA:42652]
Other members. Genes: LLOJ006110 (A0A1B0CN26)
